alpha-Linolenic acid metabolism - Nocardia gipuzkoensis
KEGG pathway ngp00592
Organism: Nocardia gipuzkoensis (Prokaryotes > Bacteria > Actinomycetota > Nocardia)
The steps and any description are KEGG's general ones. This genome's genes are matched to them by orthology.
Only part of this genome's gene assignments is listed here.
Class: Metabolism > Lipid metabolism

Reactions:
  OPC8-CoA => trans-2-Enoyl-OPC8-CoA. OPC8-CoA + FAD <=> trans-2-Enoyl-OPC8-CoA + FADH2 (R07888, EC 1.3.3.6). Catalysed by acyl-CoA oxidase: LTT66_36045.
  3-Oxo-OPC8-CoA => OPC6-CoA. OPC6-CoA + Acetyl-CoA <=> CoA + 3-Oxo-OPC8-CoA (R07891, EC 2.3.1.16). Catalysed by acetyl-CoA acyltransferase: LTT66_02085, LTT66_06890, LTT66_11060, LTT66_15540, LTT66_15680, LTT66_19865, LTT66_21910, LTT66_34245.
  OPC6-CoA => trans-2-Enoyl-OPC6-CoA. OPC6-CoA + FAD <=> trans-2-Enoyl-OPC6-CoA + FADH2 (R07892, EC 1.3.3.6). Catalysed by acyl-CoA oxidase: LTT66_36045.
  3-Oxo-OPC6-CoA => OPC4-CoA. OPC4-CoA + Acetyl-CoA <=> CoA + 3-Oxo-OPC6-CoA (R07895, EC 2.3.1.16). Catalysed by acetyl-CoA acyltransferase: LTT66_02085, LTT66_06890, LTT66_11060, LTT66_15540, LTT66_15680, LTT66_19865, LTT66_21910, LTT66_34245.
  OPC4-CoA => trans-2-Enoyl-OPC4-CoA. OPC4-CoA + FAD <=> trans-2-Enoyl-OPC4-CoA + FADH2 (R07896, EC 1.3.3.6). Catalysed by acyl-CoA oxidase: LTT66_36045.
  3-Oxo-OPC4-CoA => (+)-7-Isojasmonic acid CoA. (+)-7-Isojasmonic acid CoA + Acetyl-CoA <=> CoA + 3-Oxo-OPC4-CoA (R07899, EC 2.3.1.16). Catalysed by acetyl-CoA acyltransferase: LTT66_02085, LTT66_06890, LTT66_11060, LTT66_15540, LTT66_15680, LTT66_19865, LTT66_21910, LTT66_34245.
